AGORA2 Stenotrophomonas maltophilia Ab55555, a genome-scale metabolic model of Stenotrophomonas maltophilia Ab55555: subsystems with one or two reactions

1. 2-chloro-2,5-dihydro-5-oxofuran-2-acetate lyase (decyclizing)
   2-Chloro-cis,cis-muconate + H+ <=> Hydrochloric Acid + trans-4-Carboxymethylenebut-2-en-4-olide  (cytosol)
   Genes: WP_005407510.1
2. (2R)-2-chloro-2,5-dihydro-5-oxofuran-2-acetate lyase (ring-opening)
   2-Chloro-2,5-dihydro-5-oxofuran-2-acetate <=> 3-Chloro-cis,cis-muconate + H+  (cytosol)
   Genes: WP_005407510.1
Subsystem: Chlorocyclohexane and chlorobenzene degradation

1. (3S)-3-Hydroxyacyl-CoA:NAD+ oxidoreductase
   (Hydroxymethylphenyl)succinyl-CoA + NAD+ <=> Benzoylsuccinyl-CoA + H+ + NADH  (cytosol)
   Genes: WP_005410607.1 or A1OC_RS11345 or WP_005409293.1 or A1OC_RS05755 or A1OC_RS12150
2. 4-Carboxymethyl-4-methylbut-2-en-1,4-olide methylmutase
   4-Methylmuconolactone <=> 3-Methylmuconolactone  (cytosol)
   Genes: WP_005408848.1
Subsystem: Toluene degradation

1. 3-Hydroxypropionyl-CoA hydro-lyase
   3-hydroxypropanoyl-CoA(4-) <=> H2O + acryloyl-CoA(4-)  (cytosol)
   Genes: (WP_005409497.1 or WP_005408796.1 or A1OC_RS16115 or A1OC_RS12150 or A1OC_RS05755 or WP_005409472.1 or WP_005407685.1 or WP_005407686.1) or (edd or A1OC_RS13190)
2. 3-Hydroxypropionyl-CoA Synthatase
   3-hydroxypropanoyl-CoA(4-) + ADP + phosphate <=> 3-hydroxypropionate + ATP + CoA  (cytosol)
   Genes: A1OC_RS20680
Subsystem: Carbon fixation pathways in prokaryotes

1. 8-[(1R,2R)-3-oxo-2-{(Z)-pent-2-enyl}cyclopentyl]octanoate:NADP+ 4-oxidoreductase
   8-[(1R,2R)-3-Oxo-2-{(Z)-pent-2-enyl}cyclopentyl]octanoate + NADP+ <=> 9(S),13(S)-12-Oxo-PDA + H+ + NADPH  (cytosol)
   Genes: WP_005409716.1
Subsystem: alpha-Linolenic acid metabolism

1. UDP-apiose:apigenin 7-O-beta-D-glucoside 2-O-beta-D-apiofuranosyltransferase
   Apigenin 7-O-beta-D-glucoside + UDP-apiose <=> Apigenin 7-O-[beta-D-apiosyl-(1->2)-beta-D-glucoside] + H+ + UDP  (cytosol)
   Genes: A1OC_RS12340
2. UDP-alpha-D-glucose:glycogenin alpha-D-glucosyltransferase
   Glycogenin + UDPglucose <=> alpha-D-Glucosylglycogenin + H+ + UDP  (cytosol)
   Genes: WP_005408457.1 or A1OC_RS16570
Subsystem: Plant polysaccharide degradation

1. Acyl-CoA:1-O-alk-1-enyl-glycero-3-phosphocholine 2-O-acyltransferase
   Acyl coenzyme A + 1-Alkenylglycerophosphocholine <=> Choline plasmalogen + CoA + H+  (cytosol)
   Genes: kbl
Subsystem: Ether lipid metabolism

1. Beta-D-Glucosyl-2-Coumarinate Glucohydrolase, EC 3.2.1.21
   cis-beta-D-Glucosyl-2-hydroxycinnamate + H2O => cis-2-coumarate + D-glucose + H+  (cytosol)
   Genes: WP_005409449.1 or A1OC_RS11440
Subsystem: Stilbene, coumarine and lignin synthesis

1. biuret amidohydrolase
   Biuret + H2O <=> Allophanate + Ammonium  (cytosol)
   Genes: A1OC_RS02880 or def
2. Biuret amidohydrolase
   Biuret + H2O + H+ <=> CO2 + Ammonium + Urea  (cytosol)
   Genes: A1OC_RS02880 or def
Subsystem: Atrazine degradation

1. (3S)-citryl-CoA oxaloacetate-lyase (acetyl-CoA-forming)
   (3S)-Citryl-CoA <=> Acetyl-CoA + H+ + Oxaloacetate  (cytosol)
   Genes: A1OC_RS15910 or WP_005408316.1
Subsystem: C5-branched dibasic acid metabolism

1. Caffeoyl-CoA:quinate O-(hydroxycinnamoyl)transferase
   Caffeoyl-CoA + Quinate <=> Chlorogenate + CoA + H+  (cytosol)
   Genes: A1OC_RS06000
Subsystem: Caffeine metabolism

1. Cyanoglycoside glucohydrolase
   Cyanoglucoside + H2O <=> Cyanohydrin + D-glucose  (cytosol)
   Genes: A1OC_RS11440 or WP_005409449.1
2. (Z)-phenylacetaldehyde-oxime hydro-lyase
   (Z)-Phenylacetaldehyde oxime <=> Benzyl cyanide + H2O  (cytosol)
   Genes: A1OC_RS19485 or WP_005407921.1
Subsystem: Cyanoamino acid metabolism

1. Diphthine:ammonia ligase (ADP-forming)
   ATP + Ammonium + Peptide diphthine <=> ADP + H+ + Peptide diphthamide + phosphate  (cytosol)
   Genes: WP_005410792.1
Subsystem: Diphthamide synthesis

1. glutamyl-tRNA reductase, EC 1.2.1.70
   L-Glutamyl-tRNA(Glu) + H+ + NADPH => L-Glutamate 1-semialdehyde + NADP+ + tRNA (Glu)  (cytosol)
   Genes: A1OC_RS18145 or WP_005408187.1
2. Glutamyl-tRNA synthetase, EC 6.1.1.17
   ATP + L-glutamate + tRNA (Glu) => AMP + L-Glutamyl-tRNA(Glu) + Diphosphate  (cytosol)
   Genes: A1OC_RS15535
Subsystem: tRNA Charging

1. GTP Cyclohydrolase I, EC 3.5.4.16
   GTP + H2O => 7,8-dihydroneopterin 3-triphosphate(4-) + Formate + H+  (cytosol)
   Genes: 1183154.3.4340_1.peg
2. Tetrahydrobiopterin-4A-Carbinolamine Dehydratase
   4a-hydroxytetrahydrobiopterin => 6,7-dihydrobiopterin + H2O  (cytosol)
   Genes: A1OC_RS07235
Subsystem: Tetrahydrobiopterin metabolism

1. Glutathione Peroxidase, EC 1.11.1.9
   5(S)-HPETE(1-) + 2 Reduced glutathione => 5(S)-HETE + Oxidized glutathione + H2O  (cytosol)
   Genes: A1OC_RS00370 or A1OC_RS07515 or WP_005411710.1 or K7574_RS02500 or WP_005410301.1 or WP_005410259.1 or A1OC_RS07305
Subsystem: Arachidonic acid metabolism

1. isochorismatase, EC 3.3.2.1
   H2O + Isochorismate => 2,3-Dihydro-2,3-dihydroxybenzoate + Pyruvate  (cytosol)
   Genes: WP_005409709.1 or A1OC_RS17610
Subsystem: Biosynthesis of siderophore group nonribosomal peptides

1. cis-2-Methyl-5-isopropylhexa-2,5-dienal dehydrogenase
   cis-2-Methyl-5-isopropylhexa-2,5-dienal + H2O + NAD+ <=> cis-2-Methyl-5-isopropylhexa-2,5-dienoic acid + 2 H+ + NADH  (cytosol)
   Genes: K7574_RS14520 or A1OC_RS06370
2. trans-2-Methyl-5-isopropylhexa-2,5-dienal dehydrogenase
   H2O + NAD+ + trans-2-Methyl-5-isopropylhexa-2,5-dienal <=> 2 H+ + NADH + trans-2-Methyl-5-isopropylhexa-2,5-dienoic acid  (cytosol)
   Genes: K7574_RS14520 or A1OC_RS06370
Subsystem: Limonene and pinene degradation

1. N-Methyl-2-oxoglutaramate methylamidohydrolase
   H2O + N-Methyl-2-oxoglutaramate <=> 2-Oxoglutarate + methylammonium  (cytosol)
   Genes: WP_005408222.1
Subsystem: Primary amine metabolism

1. Spore photoproduct lyase (EC 4.1.99.-)
   2-Methylnaphthalene + Fumarate => Naphthyl-2-methyl-succinic acid  (cytosol)
   Genes: WP_005408060.1
Subsystem: Naphthalene degradation

1. Ornithine racemase
   Ornithine <=> D-ornithinium(1+)  (cytosol)
   Genes: A1OC_RS05755
Subsystem: D-Arginine and D-ornithine metabolism

1. Inorganic Diphosphatase, EC 3.6.1.1
   H2O + Diphosphate => H+ + 2 phosphate  (cytosol)
   Genes: ppa or A1OC_RS04115 or A1OC_RS13030
Subsystem: Oxidative phosphorylation

1. Phosphonoacetate phosphonohydrolase
   H2O + Phosphonoacetate <=> Acetate + phosphate  (cytosol)
   Genes: WP_005410563.1
Subsystem: Phosphonate and phosphinate metabolism

1. Retinol Dehydrogenase (All-Trans), EC 1.1.1.1, 1.1.1.105
   NAD+ + All-trans-Retinol <=> H+ + NADH + All-trans-Retinal  (cytosol)
   Genes: A1OC_RS19860 or acuI or A1OC_RS00040 or WP_005409971.1 or WP_005411017.1 or A1OC_RS03720 or WP_005409038.1
2. Retinol Isomerase (11-Cis), EC 5.2.1.7
   All-trans-Retinol <=> 11-cis-retinol  (cytosol)
   Genes: tpiA
Subsystem: Vitamin A metabolism

1. Palmitoyl Coenzyme A Hydrolase
   choloyl-CoA(4-) + H2O => Cholate + CoA + H+  (cytosol)
   Genes: A1OC_RS20680
2. Alcohol Dehydrogenase Bile Acid Biosynthesis
   NAD+ + 5beta-cholestane-3alpha,7alpha,26-triol <=> H+ + NADH + 3alpha,7alpha-dihydroxy-5beta-cholestan-26-al  (cytosol)
   Genes: acuI or A1OC_RS19860 or WP_005409038.1 or A1OC_RS03720 or WP_005411017.1 or A1OC_RS00040 or WP_005409971.1
Subsystem: Bile acid synthesis

1. (R)-reticuline:NADP+ oxidoreductase
   1,2-Dehydroreticulinium + NADPH <=> NADP+ + (R)-Reticuline  (cytosol)
   Genes: WP_005410845.1 or WP_005409957.1
Subsystem: Isoquinoline alkaloid biosynthesis

1. Sedoheptulose 1,7-bisphosphate 1-phosphohydrolase
   H2O + Sedoheptulose 1,7-bisphosphate => phosphate + Sedoheptulose 7-phosphate  (cytosol)
   Genes: A1OC_RS11540
Subsystem: Carbon fixation in photosynthetic organisms